Target: Cdc25b
Organism: Rattus norvegicus (translated from human by orthology)
Identifier: P48966
Protein name: M-phase inducer phosphatase 2

Regulation collected from pathway and interaction resources:
- Phosphorylation at Ser157 by Cdk1 [SIGNOR; PMID 12107172]
- Phosphorylation at Ser166 by Prkaa1 [SIGNOR; PMID 15908796]; Prkaa2 [SIGNOR; PMID 15908796]
- Phosphorylation at Ser183 by Csnk2a1 [SIGNOR; PMID 12527891]
- Phosphorylation at Ser184 by Csnk2a1 [SIGNOR; PMID 12527891]
- Phosphorylation at Ser227 by Chek1 [SIGNOR; PMID 17003105]
- Phosphorylation at Ser317 by Cdk1 [SIGNOR; PMID 20801879]
- Phosphorylation at Ser319 by Mark3 [SIGNOR; PMID 35017636]
- Phosphorylation at Ser349 by Aurka [SIGNOR; PMID 16082213]; Rps6ka1 [SIGNOR; PMID 23708659]
- Phosphorylation at Thr351 by Rps6ka1 [SIGNOR; PMID 23708659]
- Phosphorylation at Ser370 by Brsk1 [SIGNOR; PMID 15150265]